SNARE interactions in vesicular transport - Cariama cristata (Red-legged seriema)
KEGG pathway ccri04130
Organism: Cariama cristata (Red-legged seriema) (Eukaryotes > Animals > Birds > Cariamiformes)
Projected from a reference pathway through KEGG orthologs, so not all of it need apply to this organism.
Class: Genetic Information Processing > Folding, sorting and degradation

[Interactions and regulation (reference wiring, genes placed by orthology)]
- VAMP1/VAMP2/104156007 [VAMP3] activates the complex of SNAP23 + STX1A/STX2.
- VAMP4 activates the complex of SNAP23 + STX1A/STX2.
- VAMP4 activates the complex of STX16 + VTI1B.
- YKT6 activates the complex of VTI1B + STX8 + STX7.
- BET1L/BET1 activates the complex of SEC22B + GOSR2.
- SEC22B activates the complex of BNIP1 + USE1 + STX18.

[Genes]
- STX1A (104169015): syntaxin-1A [K04560]
- STX2 (104157577): syntaxin-2 isoform X1 [K08486]
- STX19 (104155751): syntaxin-19 [K08487]
- STX11 (104167066): syntaxin-11 [K08487]
- STX7 (104163501): syntaxin-7 [K08488]
- STX16 (104155902): syntaxin-16 [K08489]
- STX17 (104162849): syntaxin-17 [K08491]
- STX18 (104164480): syntaxin-18 [K08492]
- VTI1B (104166952): vesicle transport through interaction with t-SNAREs homolog 1B [K08493]
- GOSR1 (104164193): Golgi SNAP receptor complex member 1 [K08495]
- GOSR2 (104168920): Golgi SNAP receptor complex member 2 [K08496]
- BNIP1 (104162506): vesicle transport protein SEC20 [K08497]
- STX8 (104163261): syntaxin-8 [K08501]
- BET1L (104165073): BET1-like protein [K08504]
- BET1 (104159470): BET1 homolog [K08504]
- USE1 (104160938): vesicle transport protein USE1 [K08507]
- SNAP23 (104165084): synaptosomal-associated protein 23 isoform X1 [K08508]
- SNAP29 (104154989): synaptosomal-associated protein 29 [K08509]
- VAMP1 (104157767): vesicle-associated membrane protein 1 [K08510]
- VAMP2 (104160039): vesicle-associated membrane protein 2 [K13504]
- 104156007: vesicle-associated membrane protein 3-like [K13505]
- VAMP4 (104169533): vesicle-associated membrane protein 4 isoform X1 [K08513]
- VAMP7 (104156345): vesicle-associated membrane protein 7 isoform X1 [K08515]
- YKT6 (104155869): synaptobrevin homolog YKT6 [K08516]
- SEC22B (104169172): vesicle-trafficking protein SEC22b [K08517]
